L4m_c (haecon-GEM): Sphingolipid metabolism
Organism: Haemonchus contortus
3 reactions and 4 genes.

1. Ceramide Diffusion
   ceramide pool [extracellular] => ceramide pool [cytosol]

2. ceramide:phosphatidylcholine cholinephosphotransferase, EC 2.7.8.27
   ceramide pool + PC-LD pool => 1,2-diacylglycerol-LD-PC pool + SM pool  (cytosol)
   Genes: V3C99_007952

3. acyl-CoA:sphingosine N-acyltransferase, EC 2.3.1.24
   ceramide pool + CoA + H+ => sphingosine + acyl-CoA pool  (cytosol)
   Genes: V3C99_005288 or V3C99_007732 or V3C99_018949